Protoheme biosynthesis in Sandaracinobacter neustonicus

Class: Porphyrin-containing compound metabolism. Proteins placed by automatic annotation (unreviewed entries).

Sub-pathway: protoheme from protoporphyrin-IX
Step 1 of 1: protoporphyrin ferrochelatase (EC 4.98.1.1); coproporphyrin ferrochelatase (EC 4.99.1.9). Genes: hemH (FJQ54_12165, A0A501XHN9)
  heme b + 2 H(+) = protoporphyrin IX + Fe(2+) [RHEA:22584]
  Fe-coproporphyrin III + 2 H(+) = coproporphyrin III + Fe(2+) [RHEA:49572]
